Organism: Daucus carota
Source: MapMan bin assignment (PLAZA 5.0)

Genes assigned to this bin (2):
- DCAR_001982
- DCAR_009683

MapMan bin: Protein translocation > nucleus > nucleocytoplasmic transport > cargo receptor activities > import karyopherin (IMB3)
Identifier: 23.5.1.2.4
Parent bin: Protein translocation > nucleus > nucleocytoplasmic transport > cargo receptor activities
